One subsystem of Aor_draft (panAsp-GEM), a genome-scale metabolic model of Aspergillus oryzae: 116 reactions and 23 genes.

1. Long-chain-fatty-acid-CoA ligase, EC 6.2.1.3
   ATP + butyrate + CoA -> AMP + butyryl-CoA + H2O + diphosphate  (cytoplasm)
   Genes: AO090102000633

2. Long-chain-fatty-acid-CoA ligase, EC 6.2.1.3
   ATP + butyrate + CoA -> AMP + butyryl-CoA + H2O + diphosphate  (cytoplasm)
   Genes: AO090102000634

3. Long-chain-fatty-acid-CoA ligase, EC 6.2.1.3
   ATP + butyrate + CoA -> AMP + butyryl-CoA + H2O + diphosphate  (cytoplasm)
   Genes: AO090011000642

4. Long-chain-fatty-acid-CoA ligase, EC 6.2.1.3
   ATP + butyrate + CoA -> AMP + butyryl-CoA + H2O + diphosphate  (cytoplasm)
   Genes: AO090023000529

5. Long-chain-fatty-acid-CoA ligase, EC 6.2.1.3
   ATP + butyrate + CoA -> AMP + butyryl-CoA + H2O + diphosphate  (cytoplasm)
   Genes: AO090038000487

6. Long-chain-fatty-acid-CoA ligase, EC 6.2.1.3
   ATP + hexanoate + CoA -> AMP + hexanoyl-CoA + H2O + diphosphate  (cytoplasm)
   Genes: AO090102000633

7. Long-chain-fatty-acid-CoA ligase, EC 6.2.1.3
   ATP + hexanoate + CoA -> AMP + hexanoyl-CoA + H2O + diphosphate  (cytoplasm)
   Genes: AO090102000634

8. Long-chain-fatty-acid-CoA ligase, EC 6.2.1.3
   ATP + hexanoate + CoA -> AMP + hexanoyl-CoA + H2O + diphosphate  (cytoplasm)
   Genes: AO090011000642

9. Long-chain-fatty-acid-CoA ligase, EC 6.2.1.3
   ATP + hexanoate + CoA -> AMP + hexanoyl-CoA + H2O + diphosphate  (cytoplasm)
   Genes: AO090023000529

10. Long-chain-fatty-acid-CoA ligase, EC 6.2.1.3
   ATP + hexanoate + CoA -> AMP + hexanoyl-CoA + H2O + diphosphate  (cytoplasm)
   Genes: AO090038000487

11. Long-chain-fatty-acid-CoA ligase, EC 6.2.1.3
   ATP + octanoate + CoA -> AMP + octanoyl-CoA + H2O + diphosphate  (cytoplasm)
   Genes: AO090102000633

12. Long-chain-fatty-acid-CoA ligase, EC 6.2.1.3
   ATP + octanoate + CoA -> AMP + octanoyl-CoA + H2O + diphosphate  (cytoplasm)
   Genes: AO090102000634

13. Long-chain-fatty-acid-CoA ligase, EC 6.2.1.3
   ATP + octanoate + CoA -> AMP + octanoyl-CoA + H2O + diphosphate  (cytoplasm)
   Genes: AO090011000642

14. Long-chain-fatty-acid-CoA ligase, EC 6.2.1.3
   ATP + octanoate + CoA -> AMP + octanoyl-CoA + H2O + diphosphate  (cytoplasm)
   Genes: AO090023000529

15. Long-chain-fatty-acid-CoA ligase, EC 6.2.1.3
   ATP + octanoate + CoA -> AMP + octanoyl-CoA + H2O + diphosphate  (cytoplasm)
   Genes: AO090038000487

16. Long-chain-fatty-acid-CoA ligase, EC 6.2.1.3
   ATP + decanoate + CoA -> AMP + decanoyl-CoA + H2O + diphosphate  (cytoplasm)
   Genes: AO090102000633

17. Long-chain-fatty-acid-CoA ligase, EC 6.2.1.3
   ATP + decanoate + CoA -> AMP + decanoyl-CoA + H2O + diphosphate  (cytoplasm)
   Genes: AO090102000634

18. Long-chain-fatty-acid-CoA ligase, EC 6.2.1.3
   ATP + decanoate + CoA -> AMP + decanoyl-CoA + H2O + diphosphate  (cytoplasm)
   Genes: AO090011000642

19. Long-chain-fatty-acid-CoA ligase, EC 6.2.1.3
   ATP + decanoate + CoA -> AMP + decanoyl-CoA + H2O + diphosphate  (cytoplasm)
   Genes: AO090023000529

20. Long-chain-fatty-acid-CoA ligase, EC 6.2.1.3
   ATP + decanoate + CoA -> AMP + decanoyl-CoA + H2O + diphosphate  (cytoplasm)
   Genes: AO090038000487

21. Long-chain-fatty-acid-CoA ligase, EC 6.2.1.3
   ATP + laurate + CoA -> AMP + lauroyl-CoA + H2O + diphosphate  (cytoplasm)
   Genes: AO090102000633

22. Long-chain-fatty-acid-CoA ligase, EC 6.2.1.3
   ATP + laurate + CoA -> AMP + lauroyl-CoA + H2O + diphosphate  (cytoplasm)
   Genes: AO090102000634

23. Long-chain-fatty-acid-CoA ligase, EC 6.2.1.3
   ATP + laurate + CoA -> AMP + lauroyl-CoA + H2O + diphosphate  (cytoplasm)
   Genes: AO090011000642

24. Long-chain-fatty-acid-CoA ligase, EC 6.2.1.3
   ATP + laurate + CoA -> AMP + lauroyl-CoA + H2O + diphosphate  (cytoplasm)
   Genes: AO090023000529

25. Long-chain-fatty-acid-CoA ligase, EC 6.2.1.3
   ATP + laurate + CoA -> AMP + lauroyl-CoA + H2O + diphosphate  (cytoplasm)
   Genes: AO090038000487

26. Long-chain-fatty-acid-CoA ligase, EC 6.2.1.3
   ATP + myristate + CoA -> AMP + myristoyl-CoA + H2O + diphosphate  (cytoplasm)
   Genes: AO090102000633

27. Long-chain-fatty-acid-CoA ligase, EC 6.2.1.3
   ATP + myristate + CoA -> AMP + myristoyl-CoA + H2O + diphosphate  (cytoplasm)
   Genes: AO090102000634

28. Long-chain-fatty-acid-CoA ligase, EC 6.2.1.3
   ATP + myristate + CoA -> AMP + myristoyl-CoA + H2O + diphosphate  (cytoplasm)
   Genes: AO090011000642

29. Long-chain-fatty-acid-CoA ligase, EC 6.2.1.3
   ATP + myristate + CoA -> AMP + myristoyl-CoA + H2O + diphosphate  (cytoplasm)
   Genes: AO090023000529

30. Long-chain-fatty-acid-CoA ligase, EC 6.2.1.3
   ATP + myristate + CoA -> AMP + myristoyl-CoA + H2O + diphosphate  (cytoplasm)
   Genes: AO090038000487

31. Long-chain-fatty-acid-CoA ligase, EC 6.2.1.3
   ATP + palmitate + CoA -> AMP + palmitoyl-CoA + H2O + diphosphate  (cytoplasm)
   Genes: AO090102000633

32. Long-chain-fatty-acid-CoA ligase, EC 6.2.1.3
   ATP + palmitate + CoA -> AMP + palmitoyl-CoA + H2O + diphosphate  (cytoplasm)
   Genes: AO090102000634

33. Long-chain-fatty-acid-CoA ligase, EC 6.2.1.3
   ATP + palmitate + CoA -> AMP + palmitoyl-CoA + H2O + diphosphate  (cytoplasm)
   Genes: AO090011000642

34. Long-chain-fatty-acid-CoA ligase, EC 6.2.1.3
   ATP + palmitate + CoA -> AMP + palmitoyl-CoA + H2O + diphosphate  (cytoplasm)
   Genes: AO090023000529

35. Long-chain-fatty-acid-CoA ligase, EC 6.2.1.3
   ATP + palmitate + CoA -> AMP + palmitoyl-CoA + H2O + diphosphate  (cytoplasm)
   Genes: AO090038000487

36. Long-chain-fatty-acid-CoA ligase, EC 6.2.1.3
   ATP + hexadecenoate + CoA -> AMP + hexadecenoyl-CoA + H2O + diphosphate  (cytoplasm)
   Genes: AO090102000633

37. Long-chain-fatty-acid-CoA ligase, EC 6.2.1.3
   ATP + hexadecenoate + CoA -> AMP + hexadecenoyl-CoA + H2O + diphosphate  (cytoplasm)
   Genes: AO090102000634

38. Long-chain-fatty-acid-CoA ligase, EC 6.2.1.3
   ATP + hexadecenoate + CoA -> AMP + hexadecenoyl-CoA + H2O + diphosphate  (cytoplasm)
   Genes: AO090011000642

39. Long-chain-fatty-acid-CoA ligase, EC 6.2.1.3
   ATP + hexadecenoate + CoA -> AMP + hexadecenoyl-CoA + H2O + diphosphate  (cytoplasm)
   Genes: AO090023000529

40. Long-chain-fatty-acid-CoA ligase, EC 6.2.1.3
   ATP + hexadecenoate + CoA -> AMP + hexadecenoyl-CoA + H2O + diphosphate  (cytoplasm)
   Genes: AO090038000487

41. Long-chain-fatty-acid-CoA ligase, EC 6.2.1.3
   ATP + hexadecadienoate + CoA -> AMP + hexadecadienoyl-CoA + H2O + diphosphate  (cytoplasm)
   Genes: AO090102000633

42. Long-chain-fatty-acid-CoA ligase, EC 6.2.1.3
   ATP + hexadecadienoate + CoA -> AMP + hexadecadienoyl-CoA + H2O + diphosphate  (cytoplasm)
   Genes: AO090102000634

43. Long-chain-fatty-acid-CoA ligase, EC 6.2.1.3
   ATP + hexadecadienoate + CoA -> AMP + hexadecadienoyl-CoA + H2O + diphosphate  (cytoplasm)
   Genes: AO090011000642

44. Long-chain-fatty-acid-CoA ligase, EC 6.2.1.3
   ATP + hexadecadienoate + CoA -> AMP + hexadecadienoyl-CoA + H2O + diphosphate  (cytoplasm)
   Genes: AO090023000529

45. Long-chain-fatty-acid-CoA ligase, EC 6.2.1.3
   ATP + hexadecadienoate + CoA -> AMP + hexadecadienoyl-CoA + H2O + diphosphate  (cytoplasm)
   Genes: AO090038000487

46. Long-chain-fatty-acid-CoA ligase, EC 6.2.1.3
   ATP + stearate + CoA -> AMP + stearoyl-CoA + H2O + diphosphate  (cytoplasm)
   Genes: AO090102000633

47. Long-chain-fatty-acid-CoA ligase, EC 6.2.1.3
   ATP + stearate + CoA -> AMP + stearoyl-CoA + H2O + diphosphate  (cytoplasm)
   Genes: AO090102000634

48. Long-chain-fatty-acid-CoA ligase, EC 6.2.1.3
   ATP + stearate + CoA -> AMP + stearoyl-CoA + H2O + diphosphate  (cytoplasm)
   Genes: AO090011000642

49. Long-chain-fatty-acid-CoA ligase, EC 6.2.1.3
   ATP + stearate + CoA -> AMP + stearoyl-CoA + H2O + diphosphate  (cytoplasm)
   Genes: AO090023000529

50. Long-chain-fatty-acid-CoA ligase, EC 6.2.1.3
   ATP + stearate + CoA -> AMP + stearoyl-CoA + H2O + diphosphate  (cytoplasm)
   Genes: AO090038000487

51. Long-chain-fatty-acid-CoA ligase, EC 6.2.1.3
   ATP + oleic acid + CoA -> AMP + oleoyl-CoA + H2O + diphosphate  (cytoplasm)
   Genes: AO090102000633

52. Long-chain-fatty-acid-CoA ligase, EC 6.2.1.3
   ATP + oleic acid + CoA -> AMP + oleoyl-CoA + H2O + diphosphate  (cytoplasm)
   Genes: AO090102000634

53. Long-chain-fatty-acid-CoA ligase, EC 6.2.1.3
   ATP + oleic acid + CoA -> AMP + oleoyl-CoA + H2O + diphosphate  (cytoplasm)
   Genes: AO090011000642

54. Long-chain-fatty-acid-CoA ligase, EC 6.2.1.3
   ATP + oleic acid + CoA -> AMP + oleoyl-CoA + H2O + diphosphate  (cytoplasm)
   Genes: AO090023000529

55. Long-chain-fatty-acid-CoA ligase, EC 6.2.1.3
   ATP + oleic acid + CoA -> AMP + oleoyl-CoA + H2O + diphosphate  (cytoplasm)
   Genes: AO090038000487

56. Long-chain-fatty-acid-CoA ligase, EC 6.2.1.3
   ATP + linoleate + CoA -> AMP + linolenoyl-CoA + H2O + diphosphate  (cytoplasm)
   Genes: AO090102000633

57. Long-chain-fatty-acid-CoA ligase, EC 6.2.1.3
   ATP + linoleate + CoA -> AMP + linolenoyl-CoA + H2O + diphosphate  (cytoplasm)
   Genes: AO090102000634

58. Long-chain-fatty-acid-CoA ligase, EC 6.2.1.3
   ATP + linoleate + CoA -> AMP + linolenoyl-CoA + H2O + diphosphate  (cytoplasm)
   Genes: AO090011000642

59. Long-chain-fatty-acid-CoA ligase, EC 6.2.1.3
   ATP + linoleate + CoA -> AMP + linolenoyl-CoA + H2O + diphosphate  (cytoplasm)
   Genes: AO090023000529

60. Long-chain-fatty-acid-CoA ligase, EC 6.2.1.3
   ATP + linoleate + CoA -> AMP + linolenoyl-CoA + H2O + diphosphate  (cytoplasm)
   Genes: AO090038000487

61. Long-chain-fatty-acid-CoA ligase, EC 6.2.1.3
   ATP + octadecatrienoic acid + CoA -> AMP + octadecatrienoyl-CoA + H2O + diphosphate  (cytoplasm)
   Genes: AO090102000633

62. Long-chain-fatty-acid-CoA ligase, EC 6.2.1.3
   ATP + octadecatrienoic acid + CoA -> AMP + octadecatrienoyl-CoA + H2O + diphosphate  (cytoplasm)
   Genes: AO090102000634

63. Long-chain-fatty-acid-CoA ligase, EC 6.2.1.3
   ATP + octadecatrienoic acid + CoA -> AMP + octadecatrienoyl-CoA + H2O + diphosphate  (cytoplasm)
   Genes: AO090011000642

64. Long-chain-fatty-acid-CoA ligase, EC 6.2.1.3
   ATP + octadecatrienoic acid + CoA -> AMP + octadecatrienoyl-CoA + H2O + diphosphate  (cytoplasm)
   Genes: AO090023000529

65. Long-chain-fatty-acid-CoA ligase, EC 6.2.1.3
   ATP + octadecatrienoic acid + CoA -> AMP + octadecatrienoyl-CoA + H2O + diphosphate  (cytoplasm)
   Genes: AO090038000487

66. Long-chain-fatty-acid-CoA ligase, EC 6.2.1.3
   ATP + CoA + free fatty acids -> AMP + H2O + diphosphate + long-chain acyl-CoAs  (cytoplasm)
   Genes: AO090102000633

67. Long-chain-fatty-acid-CoA ligase, EC 6.2.1.3
   ATP + CoA + free fatty acids -> AMP + H2O + diphosphate + long-chain acyl-CoAs  (cytoplasm)
   Genes: AO090102000634

68. Long-chain-fatty-acid-CoA ligase, EC 6.2.1.3
   ATP + CoA + free fatty acids -> AMP + H2O + diphosphate + long-chain acyl-CoAs  (cytoplasm)
   Genes: AO090011000642

69. Long-chain-fatty-acid-CoA ligase, EC 6.2.1.3
   ATP + CoA + free fatty acids -> AMP + H2O + diphosphate + long-chain acyl-CoAs  (cytoplasm)
   Genes: AO090023000529

70. Long-chain-fatty-acid-CoA ligase, EC 6.2.1.3
   ATP + CoA + free fatty acids -> AMP + H2O + diphosphate + long-chain acyl-CoAs  (cytoplasm)
   Genes: AO090038000487

71. Very-long-chain acyl-CoA dehydrogenase, EC 1.3.99.13
   stearoyl-CoA + FAD -> trans-octadec-2-enoyl-CoA + FADH2  (mitochondrion)
   Genes: AO090005000482

72. Enoyl-CoA hydratase, EC 4.2.1.17
   trans-octadec-2-enoyl-CoA + H2O <-> 3-hydroxystearoyl-CoA  (mitochondrion)
   Genes: AO090011000575

73. 3-hydroxyacyl-CoA dehydrogenase, EC 1.1.1.35
   3-hydroxystearoyl-CoA + NAD(+) <-> 3-oxostearoyl-CoA + NADH  (mitochondrion)
   Genes: AO090001000629 and AO090009000113 and AO090026000411 and AO090026000443 and AO090103000436

74. Acetyl-CoA C-acyltransferase, EC 2.3.1.16
   3-oxostearoyl-CoA + CoA <-> acetyl-CoA + palmitoyl-CoA  (mitochondrion)
   Genes: AO090026000515;AO090003001121;AO090026000516 and AO090005000090 and AO090012000715;AO090012000716 and AO090026000515;AO090003001121;AO090026000516

75. Acetyl-CoA C-acyltransferase, EC 2.3.1.16
   3-oxopalmitoyl-CoA + CoA <-> acetyl-CoA + myristoyl-CoA  (mitochondrion)
   Genes: AO090026000515;AO090003001121;AO090026000516 and AO090005000090 and AO090012000715;AO090012000716 and AO090026000515;AO090003001121;AO090026000516

76. Acetyl-CoA C-acyltransferase, EC 2.3.1.16
   3-oxomyristoyl-CoA + CoA <-> acetyl-CoA + lauroyl-CoA  (mitochondrion)
   Genes: AO090026000515;AO090003001121;AO090026000516 and AO090005000090 and AO090012000715;AO090012000716 and AO090026000515;AO090003001121;AO090026000516

77. Acetyl-CoA C-acyltransferase, EC 2.3.1.16
   3-oxolauroyl-CoA + CoA <-> acetyl-CoA + decanoyl-CoA  (mitochondrion)
   Genes: AO090026000515;AO090003001121;AO090026000516 and AO090005000090 and AO090012000715;AO090012000716 and AO090026000515;AO090003001121;AO090026000516

78. Acetyl-CoA C-acyltransferase, EC 2.3.1.16
   3-oxodecanoyl-CoA + CoA <-> acetyl-CoA + octanoyl-CoA  (mitochondrion)
   Genes: AO090026000515;AO090003001121;AO090026000516 and AO090005000090 and AO090012000715;AO090012000716 and AO090026000515;AO090003001121;AO090026000516

79. Acetyl-CoA C-acyltransferase, EC 2.3.1.16
   3-oxooctanoyl-CoA + CoA <-> acetyl-CoA + hexanoyl-CoA  (mitochondrion)
   Genes: AO090026000515;AO090003001121;AO090026000516 and AO090005000090 and AO090012000715;AO090012000716 and AO090026000515;AO090003001121;AO090026000516

80. Acetyl-CoA C-acyltransferase, EC 2.3.1.16
   3-oxohexanoyl-CoA + CoA <-> acetyl-CoA + butyryl-CoA  (mitochondrion)
   Genes: AO090026000515;AO090003001121;AO090026000516 and AO090005000090 and AO090012000715;AO090012000716 and AO090026000515;AO090003001121;AO090026000516

81. Acetyl-CoA C-acyltransferase, EC 2.3.1.16
   acetoacetyl-CoA + CoA <-> 2 acetyl-CoA  (mitochondrion)
   Genes: AO090026000515;AO090003001121;AO090026000516 and AO090005000090 and AO090012000715;AO090012000716 and AO090026000515;AO090003001121;AO090026000516

82. Acyl-CoA dehydrogenase, EC 1.3.99.3
   butyryl-CoA + FAD -> trans-but-2-enoyl-CoA + FADH2  (mitochondrion)
   Genes: AO090103000106

83. Enoyl-CoA hydratase, EC 4.2.1.17
   trans-but-2-enoyl-CoA + H2O <-> 3-hydroxybutyryl-CoA  (mitochondrion)
   Genes: AO090011000575

84. 3-hydroxyacyl-CoA dehydrogenase, EC 1.1.1.35
   3-hydroxybutyryl-CoA + NAD(+) <-> acetoacetyl-CoA + NADH  (mitochondrion)
   Genes: AO090001000629 and AO090009000113 and AO090026000411 and AO090026000443 and AO090103000436

85. Acyl-coenzyme A oxidase, EC 1.3.3.6
   butyryl-CoA + oxygen -> trans-but-2-enoyl-CoA + hydrogen peroxide  (mitochondrion)
   Genes: AO090005000479

86. Acyl-CoA dehydrogenase, EC 1.3.99.3
   hexanoyl-CoA + FAD -> trans-hex-2-enoyl-CoA + FADH2  (mitochondrion)
   Genes: AO090103000106

87. Enoyl-CoA hydratase, EC 4.2.1.17
   trans-hex-2-enoyl-CoA + H2O <-> 3-hydroxyhexanoyl-CoA  (mitochondrion)
   Genes: AO090011000575

88. 3-hydroxyacyl-CoA dehydrogenase, EC 1.1.1.35
   3-hydroxyhexanoyl-CoA + NAD(+) <-> 3-oxohexanoyl-CoA + NADH  (mitochondrion)
   Genes: AO090001000629 and AO090009000113 and AO090026000411 and AO090026000443 and AO090103000436

89. Acyl-coenzyme A oxidase, EC 1.3.3.6
   hexanoyl-CoA + oxygen -> trans-hex-2-enoyl-CoA + hydrogen peroxide  (mitochondrion)
   Genes: AO090005000479

90. Very-long-chain acyl-CoA dehydrogenase, EC 1.3.99.13
   octanoyl-CoA + FAD -> trans-oct-2-enoyl-CoA + FADH2  (mitochondrion)
   Genes: AO090005000482

91. Enoyl-CoA hydratase, EC 4.2.1.17
   trans-oct-2-enoyl-CoA + H2O <-> 3-hydroxyoctanoyl-CoA  (mitochondrion)
   Genes: AO090011000575

92. 3-hydroxyacyl-CoA dehydrogenase, EC 1.1.1.35
   3-hydroxyoctanoyl-CoA + NAD(+) <-> 3-oxooctanoyl-CoA + NADH  (mitochondrion)
   Genes: AO090001000629 and AO090009000113 and AO090026000411 and AO090026000443 and AO090103000436

93. Acyl-CoA dehydrogenase, EC 1.3.99.13
   octanoyl-CoA + FAD -> trans-oct-2-enoyl-CoA + FADH2  (mitochondrion)
   Genes: AO090005000494 and AO090005000521 and AO090009000597;AO090009000596 and AO090012000150 and AO090023000711 and AO090102000172

94. Acyl-coenzyme A oxidase, EC 1.3.3.6
   octanoyl-CoA + oxygen -> trans-oct-2-enoyl-CoA + hydrogen peroxide  (mitochondrion)
   Genes: AO090005000479

95. Very-long-chain acyl-CoA dehydrogenase, EC 1.3.99.13
   decanoyl-CoA + FAD -> trans-dec-2-enoyl-CoA + FADH2  (mitochondrion)
   Genes: AO090005000482

96. Enoyl-CoA hydratase, EC 4.2.1.17
   trans-dec-2-enoyl-CoA + H2O <-> 3-hydroxydecanoyl-CoA  (mitochondrion)
   Genes: AO090011000575

97. 3-hydroxyacyl-CoA dehydrogenase, EC 1.1.1.35
   3-hydroxydecanoyl-CoA + NAD(+) <-> 3-oxodecanoyl-CoA + NADH  (mitochondrion)
   Genes: AO090001000629 and AO090009000113 and AO090026000411 and AO090026000443 and AO090103000436

98. Acyl-CoA dehydrogenase, EC 1.3.99.13
   decanoyl-CoA + FAD -> trans-dec-2-enoyl-CoA + FADH2  (mitochondrion)
   Genes: AO090005000494 and AO090005000521 and AO090009000597;AO090009000596 and AO090012000150 and AO090023000711 and AO090102000172

99. Acyl-coenzyme A oxidase, EC 1.3.3.6
   decanoyl-CoA + oxygen -> trans-dec-2-enoyl-CoA + hydrogen peroxide  (mitochondrion)
   Genes: AO090005000479

100. Very-long-chain acyl-CoA dehydrogenase, EC 1.3.99.13
   lauroyl-CoA + FAD -> trans-dodec-2-enoyl-CoA + FADH2  (mitochondrion)
   Genes: AO090005000482

101. Enoyl-CoA hydratase, EC 4.2.1.17
   trans-dodec-2-enoyl-CoA + H2O <-> 3-hydroxylauroyl-CoA  (mitochondrion)
   Genes: AO090011000575

102. 3-hydroxyacyl-CoA dehydrogenase, EC 1.1.1.35
   3-hydroxylauroyl-CoA + NAD(+) <-> 3-oxolauroyl-CoA + NADH  (mitochondrion)
   Genes: AO090001000629 and AO090009000113 and AO090026000411 and AO090026000443 and AO090103000436

103. Acyl-CoA dehydrogenase, EC 1.3.99.13
   lauroyl-CoA + FAD -> trans-dodec-2-enoyl-CoA + FADH2  (mitochondrion)
   Genes: AO090005000494 and AO090005000521 and AO090009000597;AO090009000596 and AO090012000150 and AO090023000711 and AO090102000172

104. Acyl-coenzyme A oxidase, EC 1.3.3.6
   lauroyl-CoA + oxygen -> trans-dodec-2-enoyl-CoA + hydrogen peroxide  (mitochondrion)
   Genes: AO090005000479

105. Very-long-chain acyl-CoA dehydrogenase, EC 1.3.99.13
   myristoyl-CoA + FAD -> trans-tetradec-2-enoyl-CoA + FADH2  (mitochondrion)
   Genes: AO090005000482

106. Enoyl-CoA hydratase, EC 4.2.1.17
   trans-tetradec-2-enoyl-CoA + H2O <-> 3-hydroxymyristoyl-CoA  (mitochondrion)
   Genes: AO090011000575

107. 3-hydroxyacyl-CoA dehydrogenase, EC 1.1.1.35
   3-hydroxymyristoyl-CoA + NAD(+) <-> 3-oxomyristoyl-CoA + NADH  (mitochondrion)
   Genes: AO090001000629 and AO090009000113 and AO090026000411 and AO090026000443 and AO090103000436

108. Acyl-CoA dehydrogenase, EC 1.3.99.13
   myristoyl-CoA + FAD -> trans-tetradec-2-enoyl-CoA + FADH2  (mitochondrion)
   Genes: AO090005000494 and AO090005000521 and AO090009000597;AO090009000596 and AO090012000150 and AO090023000711 and AO090102000172

109. Acyl-coenzyme A oxidase, EC 1.3.3.6
   myristoyl-CoA + oxygen -> trans-tetradec-2-enoyl-CoA + hydrogen peroxide  (mitochondrion)
   Genes: AO090005000479

110. Very-long-chain acyl-CoA dehydrogenase, EC 1.3.99.13
   palmitoyl-CoA + FAD -> trans-hexadec-2-enoyl-CoA + FADH2  (mitochondrion)
   Genes: AO090005000482

111. Enoyl-CoA hydratase, EC 4.2.1.17
   trans-hexadec-2-enoyl-CoA + H2O <-> 3-hydroxypalmitoyl-CoA  (mitochondrion)
   Genes: AO090011000575

112. 3-hydroxyacyl-CoA dehydrogenase, EC 1.1.1.35
   3-hydroxypalmitoyl-CoA + NAD(+) <-> 3-oxopalmitoyl-CoA + NADH  (mitochondrion)
   Genes: AO090001000629 and AO090009000113 and AO090026000411 and AO090026000443 and AO090103000436

113. Acyl-CoA dehydrogenase, EC 1.3.99.13
   palmitoyl-CoA + FAD -> trans-hexadec-2-enoyl-CoA + FADH2  (mitochondrion)
   Genes: AO090005000494 and AO090005000521 and AO090009000597;AO090009000596 and AO090012000150 and AO090023000711 and AO090102000172

114. Acyl-coenzyme A oxidase, EC 1.3.3.6
   palmitoyl-CoA + oxygen -> trans-hexadec-2-enoyl-CoA + hydrogen peroxide  (mitochondrion)
   Genes: AO090005000479

115. Acyl-CoA dehydrogenase, EC 1.3.99.13
   stearoyl-CoA + FAD -> trans-octadec-2-enoyl-CoA + FADH2  (mitochondrion)
   Genes: AO090005000494 and AO090005000521 and AO090009000597;AO090009000596 and AO090012000150 and AO090023000711 and AO090102000172

116. Acyl-coenzyme A oxidase, EC 1.3.3.6
   stearoyl-CoA + oxygen -> trans-octadec-2-enoyl-CoA + hydrogen peroxide  (mitochondrion)
   Genes: AO090005000479

Genes: AO090102000633, AO090102000634, AO090011000642, AO090023000529, AO090038000487, AO090005000482, AO090005000494, AO090005000521, AO090009000597;AO090009000596, AO090012000150, AO090023000711, AO090102000172, AO090005000479, AO090011000575, AO090001000629, AO090009000113, AO090026000411, AO090026000443, AO090103000436, AO090026000515;AO090003001121;AO090026000516, AO090005000090, AO090012000715;AO090012000716, AO090103000106

Subsystem: Fatty acid metabolism